FoF1-type ATP synthase in Candidatus Roseilinea

Genome GCA_025998955.1 (Chloroflexota); 9 of 12 orthologous groups present.

- AtpA, FoF1-type ATP synthase, alpha subunit (COG0056; EC 7.1.2.2): KatS3mg053_3978 (BCX06040.1, 570 aa)
  ATP + H2O + 4 H(+)(in) = ADP + phosphate + 5 H(+)(out)
- AtpD, FoF1-type ATP synthase, beta subunit (COG0055; EC 7.1.2.2): KatS3mg053_3981 (BCX06043.1, 475 aa)
  ATP + H2O + 4 H(+)(in) = ADP + phosphate + 5 H(+)(out)
- AtpG, FoF1-type ATP synthase, gamma subunit (COG0224; EC 7.1.2.2): KatS3mg053_3979 (BCX06041.1, 299 aa)
  ATP + H2O + 4 H(+)(in) = ADP + phosphate + 5 H(+)(out)
- AtpH, FoF1-type ATP synthase, delta subunit (COG0712; EC 7.1.2.2): KatS3mg053_1363 (BCX03425.1, 262 aa)
  ATP + H2O + 4 H(+)(in) = ADP + phosphate + 5 H(+)(out)
- AtpC, FoF1-type ATP synthase, epsilon subunit (COG0355; EC 7.1.2.2): KatS3mg053_3982 (BCX06044.1, 142 aa)
  ATP + H2O + 4 H(+)(in) = ADP + phosphate + 5 H(+)(out)
- AtpB, FoF1-type ATP synthase, membrane subunit a (COG0356; EC 7.1.2.2): KatS3mg053_1365 (BCX03427.1, 367 aa)
  ATP + H2O + 4 H(+)(in) = ADP + phosphate + 5 H(+)(out)
- AtpF, FoF1-type ATP synthase, membrane subunit b or b' (COG0711; EC 7.1.2.2): KatS3mg053_1363 (BCX03425.1, 262 aa)
  ATP + H2O + 4 H(+)(in) = ADP + phosphate + 5 H(+)(out)
- AtpE, FoF1-type ATP synthase, membrane subunit c/Archaeal/vacuolar-type H+-ATPase, subunit K (COG0636; EC 7.1.2.2): KatS3mg053_1364 (BCX03426.1, 82 aa)
  ATP + H2O + 4 H(+)(in) = ADP + phosphate + 5 H(+)(out)
- AtpZ, FoF1-type ATP synthase AtpZ/Atp1/AtpQ subunit, putative Ca2+/Mg2+ transporter (COG5336; EC 7.1.2.2): KatS3mg053_1366 (BCX03428.1, 117 aa)
  ATP + H2O + 4 H(+)(in) = ADP + phosphate + 5 H(+)(out)
Not found in this genome: AtpI (COG3312), Atp1 (COG5756), AtpR (COG5757)
